Amino acid metabolism > degradation > methionine
Solanum lycopersicum, MapMan bin assignment (PLAZA 5.0)

Identifier: 4.2.9
Parent bin: Amino acid metabolism > degradation
Child terms with annotated genes: Amino acid metabolism > degradation > methionine > methionine gamma-lyase (2)

Amino acid metabolism > degradation > methionine > methionine gamma-lyase (2):
- LOC101263926 (methionine gamma-lyase)
- LOC101265352 (methionine gamma-lyase-like)
